Protein neddylation in Podiceps cristatus

Class: Protein modification. Proteins placed by automatic annotation (unreviewed entries).

Other members. Genes: N338_02835 (A0A094KSA5)
